# Protein modification > glycosylation > N-linked glycosylation > dolichol-phosphate-linked oligosaccharide precursor assembly > alpha-1,3-glucosyltransferase (ALG6)

Organism: Brachypodium distachyon
Source: MapMan bin assignment (PLAZA 5.0)

Genes assigned to this bin (1):
- LOC100834235 (probable dolichyl pyrophosphate Man9GlcNAc2 alpha-1,3-glucosyltransferase)

Identifier: 18.1.1.4.9
Parent bin: Protein modification > glycosylation > N-linked glycosylation > dolichol-phosphate-linked oligosaccharide precursor assembly
